A KEGG organism pathway
Organism: Phaeobacter gallaeciensis DSM 26640 (Prokaryotes > Bacteria > Alphaproteobacteria > Phaeobacter)
Projected from a reference pathway through KEGG orthologs, so not all of it need apply to this organism.

[Reaction sequence 1]
1) Malonyl-[acyl-carrier protein] => Malonyl-[acp] methyl ester. S-Adenosyl-L-methionine + Malonyl-[acyl-carrier protein] <=> S-Adenosyl-L-homocysteine + Malonyl-[acp] methyl ester (R09543, EC 2.1.1.197). Catalysed by malonyl-CoA O-methyltransferase: Gal_02574.
2) Malonyl-[acp] methyl ester => 3-Ketoglutaryl-[acp] methyl ester. Malonyl-[acp] methyl ester + Malonyl-[acyl-carrier protein] <=> 3-Ketoglutaryl-[acp] methyl ester + CO2 + Acyl-carrier protein (R10115, EC 2.3.1.179, 2.3.1.41). Catalysed by 3-oxoacyl-[acyl-carrier-protein] synthase I: Gal_03036; 3-oxoacyl-[acyl-carrier-protein] synthase II: Gal_01545.
3) 3-Ketoglutaryl-[acp] methyl ester => 3-Hydroxyglutaryl-[acp] methyl ester. 3-Ketoglutaryl-[acp] methyl ester + NADPH + H+ <=> 3-Hydroxyglutaryl-[acp] methyl ester + NADP+ (R10116, EC 1.1.1.100). Catalysed by 3-oxoacyl-[acyl-carrier protein] reductase: Gal_00050, Gal_01541, Gal_02427, Gal_01413.
4) 3-Hydroxyglutaryl-[acp] methyl ester => Enoylglutaryl-[acp] methyl ester. 3-Hydroxyglutaryl-[acp] methyl ester <=> Enoylglutaryl-[acp] methyl ester + H2O (R10117, EC 4.2.1.59). Catalysed by 3-hydroxyacyl-[acyl-carrier-protein] dehydratase: Gal_01973.
5) Enoylglutaryl-[acp] methyl ester => Glutaryl-[acp] methyl ester. Enoylglutaryl-[acp] methyl ester + NADPH + H+ <=> Glutaryl-[acp] methyl ester + NADP+ (R10118, EC 1.3.1.10). Catalysed by enoyl-[acyl-carrier protein] reductase I: Gal_01662, Gal_03037.
6) Glutaryl-[acp] methyl ester => 3-Ketopimeloyl-[acp] methyl ester. Glutaryl-[acp] methyl ester + Malonyl-[acyl-carrier protein] <=> 3-Ketopimeloyl-[acp] methyl ester + CO2 + Acyl-carrier protein (R10119, EC 2.3.1.179, 2.3.1.41). Catalysed by 3-oxoacyl-[acyl-carrier-protein] synthase I: Gal_03036; 3-oxoacyl-[acyl-carrier-protein] synthase II: Gal_01545.
7) 3-Ketopimeloyl-[acp] methyl ester => 3-Hydroxypimeloyl-[acp] methyl ester. 3-Ketopimeloyl-[acp] methyl ester + NADPH + H+ <=> 3-Hydroxypimeloyl-[acp] methyl ester + NADP+ (R10120, EC 1.1.1.100). Catalysed by 3-oxoacyl-[acyl-carrier protein] reductase: Gal_00050, Gal_01541, Gal_02427, Gal_01413.
8) 3-Hydroxypimeloyl-[acp] methyl ester => Enoylpimeloyl-[acp] methyl ester. 3-Hydroxypimeloyl-[acp] methyl ester <=> Enoylpimeloyl-[acp] methyl ester + H2O (R10121, EC 4.2.1.59). Catalysed by 3-hydroxyacyl-[acyl-carrier-protein] dehydratase: Gal_01973.
9) Enoylpimeloyl-[acp] methyl ester => Pimeloyl-[acyl-carrier protein] methyl ester. Enoylpimeloyl-[acp] methyl ester + NADPH + H+ <=> Pimeloyl-[acyl-carrier protein] methyl ester + NADP+ (R10122, EC 1.3.1.10). Catalysed by enoyl-[acyl-carrier protein] reductase I: Gal_01662, Gal_03037.
10) Pimeloyl-[acyl-carrier protein] methyl ester => Pimeloyl-[acyl-carrier protein]. Pimeloyl-[acyl-carrier protein] methyl ester + H2O <=> Pimeloyl-[acyl-carrier protein] + Methanol (R09725, EC 3.1.1.85). Catalysed by pimeloyl-[acyl-carrier protein] methyl ester esterase: Gal_02575.

[Reaction sequence 2]
1) Pimeloyl-[acyl-carrier protein] => 8-Amino-7-oxononanoate. Pimeloyl-[acyl-carrier protein] + L-Alanine <=> 8-Amino-7-oxononanoate + Acyl-carrier protein + CO2 (R10124, EC 2.3.1.47). Catalysed by 8-amino-7-oxononanoate synthase: Gal_02578.
2) New starting compound: Pimeloyl-CoA => 8-Amino-7-oxononanoate. Pimeloyl-CoA + L-Alanine <=> 8-Amino-7-oxononanoate + CoA + CO2 (R03210, EC 2.3.1.47). Catalysed by 8-amino-7-oxononanoate synthase: Gal_02578.
3) 8-Amino-7-oxononanoate => 7,8-Diaminononanoate. S-Adenosyl-L-methionine + 8-Amino-7-oxononanoate <=> S-Adenosyl-4-methylthio-2-oxobutanoate + 7,8-Diaminononanoate (R03231, EC 2.6.1.62). Catalysed by adenosylmethionine---8-amino-7-oxononanoate aminotransferase: Gal_02576.
4) 7,8-Diaminononanoate => Dethiobiotin. ATP + 7,8-Diaminononanoate + CO2 <=> ADP + Orthophosphate + Dethiobiotin (R03182, EC 6.3.3.3). Catalysed by dethiobiotin synthetase: Gal_02577.
5) Dethiobiotin => Biotin. Dethiobiotin + Sulfur donor + 2 S-Adenosyl-L-methionine + 2 e- + 2 H+ <=> Biotin + 2 L-Methionine + 2 5'-Deoxyadenosine (R01078, EC 2.8.1.6). Catalysed by biotin synthase: Gal_02579.

[Further reactions]
* 8-Amino-7-(carboxyamino)nonanoate => Dethiobiotin. 8-Amino-7-(carboxyamino)nonanoate + ATP <=> Dethiobiotin + ADP + Orthophosphate (R12934, EC 6.3.3.3). Catalysed by dethiobiotin synthetase: Gal_02577.
* Biotin => Biotinyl-5'-AMP. ATP + Biotin <=> Diphosphate + Biotinyl-5'-AMP (R01074, EC 6.3.4.15). Catalysed by BirA family transcriptional regulator, biotin operon repressor / biotin---[acetyl-CoA-carboxylase] ligase: Gal_02437.
* Biotinyl-5'-AMP => Holo-[carboxylase]. Biotinyl-5'-AMP + Apo-[carboxylase] <=> AMP + Holo-[carboxylase] (R05145, EC 6.3.4.15). Catalysed by BirA family transcriptional regulator, biotin operon repressor / biotin---[acetyl-CoA-carboxylase] ligase: Gal_02437.

The pathway described above: Biotin metabolism - Phaeobacter gallaeciensis DSM 26640
KEGG pathway pgd00780
Class: Metabolism > Metabolism of cofactors and vitamins

[Modules complete in this genome]
* Biotin biosynthesis, pimeloyl-ACP/CoA => biotin (M00123)
* Pimeloyl-ACP biosynthesis, BioC-BioH pathway, malonyl-ACP => pimeloyl-ACP (M00572)
